1965230.3 (emmamglass/ProbioticsAndWomensHealth): genome-scale metabolic model of Saezia sanguinis
File 1965230.3.sbml in the GitHub repository emmamglass/ProbioticsAndWomensHealth.

The model has 1169 reactions, 1261 metabolites and 951 genes. Metabolites by compartment: cytosol 1215, extracellular 46.
The model file names no subsystems; reactions are grouped by the subsystem or pathway that their identifiers have in BiGG, VMH, KEGG or MetaCyc, so a group may be only a fragment of its pathway.

Subsystems (reactions, genes):
- Reactions with no subsystem: 104, 118
- Purine metabolism: 72, 104
- Exchange and demand reactions: 47, 0
- Pyrimidine metabolism: 41, 50
- Fatty acid biosynthesis: 41, 22
- Transport: 40, 0
- Cysteine and methionine metabolism: 26, 32
- Glycolysis / Gluconeogenesis: 25, 42
- Glycine, serine and threonine metabolism: 24, 34
- Arginine and proline metabolism: 24, 27
- Porphyrin and chlorophyll metabolism: 22, 28
- Ubiquinone and other terpenoid-quinone biosynthesis: 20, 28
- Metabolism of xenobiotics by cytochrome P450: 20, 14
- Phenylalanine, tyrosine and tryptophan biosynthesis: 19, 25
- Alanine, aspartate and glutamate metabolism: 19, 27
- Lipopolysaccharide biosynthesis: 19, 23
- Phenylalanine metabolism: 18, 28
- Nicotinate and nicotinamide metabolism: 18, 23
- Glycerophospholipid metabolism: 17, 20
- Valine, leucine and isoleucine biosynthesis: 17, 15
- Pentose phosphate pathway: 17, 18
- Fatty acid elongation: 16, 11
- One carbon pool by folate: 15, 16
- Pyruvate metabolism: 14, 20
- Histidine metabolism: 13, 17
- Amino sugar and nucleotide sugar metabolism: 13, 13
- Valine, leucine and isoleucine degradation: 13, 11
- Vitamin B6 metabolism: 13, 8
- Pantothenate and CoA biosynthesis: 13, 15
- Tyrosine metabolism: 12, 18
- Citrate cycle (TCA cycle): 12, 26
- Glutathione metabolism: 12, 11
- Folate biosynthesis: 11, 14
- Glyoxylate and dicarboxylate metabolism: 11, 25
- Terpenoid backbone biosynthesis: 11, 12
- Methane metabolism: 10, 13
- Fructose and mannose metabolism: 10, 10
- Lysine biosynthesis: 10, 16
- Riboflavin metabolism: 10, 9
- Chlorocyclohexane and chlorobenzene degradation: 10, 6
- Thiamine metabolism: 9, 9
- Xylene degradation: 9, 6
- Fatty Acid Degradation: 9, 18
- Limonene and pinene degradation: 8, 8
- Propanoate metabolism: 8, 9
- Benzoate degradation: 8, 13
- Glycerolipid metabolism: 8, 8
- Peptidoglycan biosynthesis: 8, 8
- Aminobenzoate degradation: 8, 10
- Starch and sucrose metabolism: 8, 6
- Biotin metabolism: 7, 11
- Streptomycin biosynthesis: 7, 8
- Fluorobenzoate degradation: 7, 7
- Glucosinolate biosynthesis: 7, 3
- Steroid hormone biosynthesis: 7, 2
- Sulfur metabolism: 6, 12
- Selenocompound metabolism: 6, 26
- Nitrogen metabolism: 6, 17
- Chloroalkane and chloroalkene degradation: 6, 11
- Caprolactam degradation: 5, 7
- Tryptophan metabolism: 5, 12
- Cyanoamino acid metabolism: 5, 3
- Galactose metabolism: 4, 7
- D-Glutamine and D-glutamate metabolism: 4, 6
- Drug metabolism - cytochrome P450: 4, 14
- beta-Alanine metabolism: 4, 7
- Pentose and glucuronate interconversions: 4, 5
- D-Alanine metabolism: 4, 4
- Steroid degradation: 4, 4
- Monoterpenoid biosynthesis: 4, 1
- Drug metabolism - other enzymes: 3, 6
- Taurine and hypotaurine metabolism: 3, 6
- Phosphonate and phosphinate metabolism: 3, 4
- C5-Branched dibasic acid metabolism: 3, 3
- Nitrotoluene degradation: 3, 3
- Naphthalene degradation: 3, 8
- Carbon fixation in photosynthetic organisms: 3, 4
- Toluene degradation: 3, 5
- Ether lipid metabolism: 3, 3
- fatty acid beta-oxidation II (peroxisome): 3, 2
- Carotenoid biosynthesis: 3, 1
- Phenylpropanoid biosynthesis: 3, 2
- molybdenum cofactor biosynthesis: 2, 8
- Aminoacyl-tRNA biosynthesis: 2, 3
- Styrene degradation: 2, 5
- Inositol phosphate metabolism: 2, 1
- Arachidonic acid metabolism: 2, 1
- Steroid biosynthesis: 2, 1
- D-Arginine and D-ornithine metabolism: 2, 1
- Lysine degradation: 2, 3
- Butirosin and neomycin biosynthesis: 2, 3
- Sphingolipid metabolism: 2, 3
- Primary bile acid biosynthesis: 2, 1
- pyoverdine I biosynthesis: 2, 0
- superpathway of cytosolic glycolysis (plants), pyruvate dehydrogenase and TCA cycle: 1, 6
- Lipoic acid metabolism: 1, 2
- Biosynthesis of type II polyketide backbone: 1, 1
- Retinol metabolism: 1, 8
- Synthesis and degradation of ketone bodies: 1, 1
- pyruvate fermentation to acetate and lactate I: 1, 8
- unsaturated, even numbered fatty acid beta-oxidation: 1, 4
- Butanoate metabolism: 1, 1
- Kdo transfer to lipid IVA III (Chlamydia): 1, 3
- Biosynthesis of unsaturated fatty acids: 1, 9
- Biosynthesis of ansamycins: 1, 2
- benzoyl-CoA degradation I (aerobic): 1, 1
- sulfide oxidation III (persulfide dioxygenase): 1, 2
- superpathway of seleno-compound metabolism: 1, 3
- cyanate degradation: 1, 6
- superpathway of (Kdo)2-lipid A biosynthesis: 1, 1
- 4-hydroxyphenylacetate degradation: 1, 1
- Geraniol degradation: 1, 3
- glycerol degradation V: 1, 1
- Biosynthesis of siderophore group nonribosomal peptides: 1, 1
- beta-alanine biosynthesis II: 1, 1
- Glycosphingolipid biosynthesis - ganglio series: 1, 1
- Sesquiterpenoid and triterpenoid biosynthesis: 1, 1
- citrate lyase activation: 1, 1
- acetyl-CoA fermentation to butanoate II: 1, 1
- N-Glycan biosynthesis: 1, 1
- enterobacterial common antigen biosynthesis: 1, 0
- poly(ribitol phosphate) wall teichoic acid biosynthesis I (B. subtilis): 1, 0
- iron reduction and absorption: 1, 0
- oleoresin monoterpene volatiles biosynthesis: 1, 0
- 9-decynoate biosynthesis: 1, 0
- nitrate reduction I (denitrification): 1, 0
- 4-aminophenol degradation: 1, 0
- nitrate reduction V (assimilatory): 1, 0
- Bisphenol degradation: 1, 0
- rubber biosynthesis: 1, 0
- L-lysine biosynthesis I: 1, 0
- L-methionine biosynthesis IV (archaea): 1, 0
- nitrite-dependent anaerobic methane oxidation: 1, 0
- nitrogen fixation II (flavodoxin): 1, 0
- nitrogen fixation I (ferredoxin): 1, 0

Biomass reaction Biomass Reaction: 0.4 Protein biosynthesis + 0.15 RNA transcription + 0.05 DNA replication + 0.05 Lipid + 0.2 Cell Wall polymer + 0.2 Cofactor Pool + 20 H2O + 20 ATP => Biomass + 20 ADP + 20 Phosphate